Protein modification > phosphorylation > CMGC protein kinase superfamily > CK-II protein kinase heterodimer
Capsicum annuum, MapMan bin assignment (PLAZA 5.0)

Identifier: 18.4.3.9
Parent bin: Protein modification > phosphorylation > CMGC protein kinase superfamily
Child terms with annotated genes: Protein modification > phosphorylation > CMGC protein kinase superfamily > CK-II protein kinase heterodimer > catalytic subunit alpha (3); Protein modification > phosphorylation > CMGC protein kinase superfamily > CK-II protein kinase heterodimer > regulatory subunit beta (4)

Protein modification > phosphorylation > CMGC protein kinase superfamily > CK-II protein kinase heterodimer > catalytic subunit alpha (3):
CAN.G1075.16, CAN.G775.16, CAN.G852.2

Protein modification > phosphorylation > CMGC protein kinase superfamily > CK-II protein kinase heterodimer > regulatory subunit beta (4):
CAN.G112.11, CAN.G422.11, CAN.G756.32, CAN.G768.4
